# Tyrosine metabolism - Yersinia rochesterensis
KEGG pathway ykr00350
Organism: Yersinia rochesterensis (Prokaryotes > Bacteria > Enterobacteria > Yersinia)
Projected from a reference pathway through KEGG orthologs, so not all of it need apply to this organism.
Class: Metabolism > Amino acid metabolism

Reactions:
* L-Tyrosine <=> 3-(4-Hydroxyphenyl)pyruvate. L-Tyrosine + 2-Oxoglutarate <=> 3-(4-Hydroxyphenyl)pyruvate + L-Glutamate (R00734, EC 2.6.1.1, 2.6.1.57, 2.6.1.9). Catalysed by aspartate aminotransferase: CH54_4115; histidinol-phosphate aminotransferase: hisC (CH54_424), hisC (CH54_980); aromatic-amino-acid transaminase: CH54_2937.
* Succinate semialdehyde => Succinate. Succinate semialdehyde + NAD+ + H2O <=> Succinate + NADH + H+ (R00713, EC 1.2.1.16). Catalysed by succinate-semialdehyde dehydrogenase / glutarate-semialdehyde dehydrogenase: CH54_2982.
* Succinate semialdehyde => Succinate. Succinate semialdehyde + NADP+ + H2O <=> Succinate + NADPH + H+ (R00714, EC 1.2.1.16, 1.2.1.79). Catalysed by succinate-semialdehyde dehydrogenase / glutarate-semialdehyde dehydrogenase: CH54_2982.
* 3,4-Dihydroxyphenylethyleneglycol <=> 3,4-Dihydroxymandelaldehyde. 3,4-Dihydroxyphenylethyleneglycol + NAD+ <=> 3,4-Dihydroxymandelaldehyde + NADH + H+ (R04880, EC 1.1.1.1). Catalysed by S-(hydroxymethyl)glutathione dehydrogenase / alcohol dehydrogenase: CH54_1031; acetaldehyde dehydrogenase / alcohol dehydrogenase: CH54_551.
